# Glycoside Hydrolase family GH3 (part 1 of 2)

CAZy family.
Mechanism: Retaining e
3D Structure Status: ( β / α ) 8 barrel
Catalytic Nucleophile/Base: Asp (experimental);
Catalytic Proton Donor: Glu for hydrolases (experimental); histidine for phosphorylases (experimental)
Note: A recent paper by Macdonald et al. (PMID=25533455) has shown that some enzymes that cleave b-hexosaminides are in fact retaining b-glycoside phosphorylases.

Activities (name, then the residues and bonds around the reacting bond, then the reactant):
EC 3.2.1.6: MLG endo-b-1,3/4-glucosidase bDGlcp 1,3/4 bDGlcp 1,3/4 bDGlcp 1,3/4 bDGlcp H2O
EC 3.2.1.8: xylan endo-b-1,4-xylosidase bDXylp 1,4 bDXylp 1,4 bDXylp 1,4 bDXylp H2O
EC 3.2.1.21: b-glucosidase [bDGlcp 1,X alcohol H2O
EC 3.2.1.23: b-galactosidase [bDGalp 1,X alcohol H2O
EC 3.2.1.31: b-glucuronidase [bDGlcpA 1,X alcohol H2O
EC 3.2.1.37: xylan exo-b-1,4-xylosidase [bDXylp 1,4 bDXylp 1,4 bDXylp H2O
EC 3.2.1.38: b-fucosidase [bDFucp 1,X alcohol H2O
EC 3.2.1.45: ceramide b-glucosidase [bDGlcp 1,X ceramide H2O
EC 3.2.1.52: b-N-acetylhexosaminidase [bDGlcpNAc/bDGalpNAc 1,X alcohol H2O
EC 3.2.1.55: a-L-arabinofuranosidase [aLAraf 1,X alcohol H2O
EC 3.2.1.58: glucan exo-b-1,3-glucosidase [bDGlcp 1,3 bDGlcp 1,3 bDGlcp H2O
EC 3.2.1.72: xylan exo-b-1,3-xylosidase [bDXylp 1,3 bDXylp 1,3 bDXylp H2O
EC 3.2.1.73: MLG endo-b-1,4-glucosidase bDGlcp 1,3/4 bDGlcp 1,4 bDGlcp 1,3/4 bDGlcp H2O
EC 3.2.1.74: cellulose exo-b-1,4-glucosidase [bDGlcp 1,4 bDGlcp 1,4 bDGlcp H2O
EC 3.2.1.97: protein O endo-a-N-acetylgalactosaminidase [bDGalp 1,3 aDGalpNAc 1,X Ser/Thr H2O
EC 3.2.1.120: xyloglucan exo-b-1,4-glucosidase [(aDXylp-1,6)bDGlcp 1,4 (aDXylp-1,6)bDGlcp 1,4 (aDXylp-1,6)bDGlcp H2O
EC 3.2.1.126: coniferin b-glucosidase [bDGlcp 1,X coniferol H2O
EC 3.2.1.132: chitosan endo-b-1,4-N-glucosaminase bDGlcpN 1,4 bDGlcpN 1,4 bDGlcpN 1,4 bDGlcpN H2O
EC 3.2.1.168: Flavonoid 6-O-a-L-rhamnosyl-b-glucosidase [aLRhap 1,6 bDGlcp 1,X flavonoid H2O
EC 3.2.1.186: protodioscin 26-O-b-glucosidase [bDGlcp 1,X triterpenoid H2O
EC 3.2.1.-: unsaturated-b-glucuronidase [bDGlcpA_UNS 1,X alcohol H2O
EC 3.2.1.-: MLG exo-b-1,3/4-glucosidase [bDGlcp 1,3/4 bDGlcp 1,3/4 bDGlcp H2O
EC 3.2.1.-: avenacin b-1,2-glucosidase [bDGlcp 1,2 aLArap 1,X triterpenoid H2O
EC 3.2.1.-: avenacin b-1,4-glucosidase [bDGlcp 1,4 aLArap 1,X triterpenoid H2O
EC 3.2.1.-: a-L-arabinopyranosidase [aLArap 1,X alcohol H2O
EC 3.2.1.-: xyloglucan exo-b-1,4-glucosidase [bDGlcp 1,4 (aDXylp-1,6)bDGlcp 1,4 (aDXylp-1,6)bDGlcp H2O
EC 3.2.1.-: glucan exo-b-1,2-glucosidase [bDGlcp 1,2 bDGlcp 1,2 bDGlcp H2O
EC 3.2.1.-: triterpenoid b-1,2-glucosidase [bDGlcp 1,2 bDGlcp 1,X triterpenoid H2O
EC 3.2.1.-: steviol b-1,2-glucosidase [bDGlcp 1,2 bDGlcp 1,X steviol H2O
EC 3.2.1.-: gentiobiose b-1,6-glucosidase [bDGlcp 1,6 DGlcp] H2O
EC 3.2.1.-: tomatin b-1,2-glucosidase [bDGlcp 1,2 bDGlcp 1,4 bDGalp H2O
EC 3.2.1.-: MLG exo-b-1,4-glucosidase [bDGlcp 1,4 bDGlcp 1,3/4 bDGlcp H2O
EC 2.4.1.-: b-glucoside phosphorylase [bDGlcp 1,X alcohol ePi
EC 2.4.1.-: b-N-acteylglucosamine phosphorylase [bDGlcpNAc 1,X alcohol ePi
EC 2.4.1.207: xyloglucan:xyloglucosyl transferase [(aDXylp-1,6)bDGlcp 1,4 (aDXylp-1,6)bDGlcp 1,X alcohol e-1,4-(aDXylp-1,6)bDGlcp
EC 3.2.1.-: b-D-xylosidase [bDXylp 1,X alcohol H2O
Characterized enzymes:
β-xylosidase / α-L-arabinosidase (XarS;SSO3032), EC 3.2.1.37, 3.2.1.55 - Saccharolobus solfataricus P2; GenBank AAK43134.1; UniProt Q97UI4
β-glucosidase (Bgl;TpBgl;Tpen_1494), EC 3.2.1.21 - Thermofilum pendens Hrk 5; GenBank ABL78891.1; UniProt A1S0B1
β-glucosidase B (BglB; CtBgl3; Cthe_1256), EC 3.2.1.21 - Acetivibrio thermocellus ATCC 27405; GenBank ABN52488.1; UniProt P14002; PDB 7MS2
β-glucosidase B (BglB), EC 3.2.1.21 - Acetivibrio thermocellus DSM 1237; GenBank CAA33665.1; UniProt P14002
β-glucosidase (BglAm; Amir_2978), EC 3.2.1.21 - Actinosynnema mirum DSM 43827; GenBank ACU36898.1; UniProt C6WRQ6
β-glucosidase (EryBI), EC 3.2.1.21 - Aeromicrobium erythreum FL262; GenBank AAU93797.1; UniProt Q5Y9H4
coniferin β-glucosidase (Cbg1;Cbg-1), EC 3.2.1.21, 3.2.1.126 - Agrobacterium tumefaciens; GenBank AAA22082.1; UniProt P27034
β-N-acetylhexosaminidase (Amuc_2109), EC 3.2.1.52 - Akkermansia muciniphila ATCC BAA-835; GenBank ACD05918.1; UniProt B2UPP0; PDB 7VI6, 7VI7
β-xylosidase (BglX;TC41_2927), EC 3.2.1.37 - URL Alicyclobacillus acidocaldarius subsp. acidocaldarius Tc-4-1; GenBank AEJ44817.1; UniProt F8IKQ1
β-xylosidase (AmβXyl; IW967_11185), EC 3.2.1.37 - Alicyclobacillus mali (ex Roth et al. 2021) FL 18; GenBank MBF8378422.1
β-glucosidase (AS637), EC 3.2.1.21 - Arthrobacter sp. SPG23; GenBank WP_043484882.1
N-acetylglucosaminidase (YbbD; BlNagZ; MUY_000173), EC 3.2.1.52 - Bacillus licheniformis WX-02; GenBank AKQ71305.1
β-N-acetylglucosaminidase (NagZ; BpNagZ), EC 3.2.1.52 - Bacillus pumilus ATCC 7061; GenBank QEQ48494.1; UniProt A0A5P1NN57
β-glucosidase B (BglB), EC 3.2.1.21 - Bacillus sp. GL1; GenBank BAA36161.1; UniProt Q9ZNN6
exo-β-N-acetylglucosaminidase (NagZ; BsNagZ; YbbD; YzbA; BSU01660), EC 3.2.1.52 - Bacillus subtilis subsp. subtilis str. 168; GenBank AAA64351.1; UniProt A0A6M4JEW2, P40406; PDB 3BMX, 3CQM, 3LK6, 3NVD, 4GYJ, 4GYK
β-glucosidase (P43-9H:P46-4G), EC 3.2.1.21 - bacterium enrichment culture clone P43-9H:P46-4G; GenBank ADY39450.1; UniProt F1CYL1
β-glucosidase (P69-9E), EC 3.2.1.21 - bacterium enrichment culture clone P69-9E; GenBank ADY39467.1; UniProt F1CYM8
glucan exo-β-1,3-glucosidase (CapGH3b; HUK09_00040), EC 3.2.1.58 - Bacteroidaceae bacterium; GenBank MCF0235114.1; UniProt A0ABF7PQ32; PDB 8VA3
exo-β-1,3-glucosidase (CapGH3a; HUK09_00030), EC 3.2.1.58 - Bacteroidaceae bacterium; GenBank MCF0235112.1; UniProt A0ABF7PQ34; PDB 8VA7
β-1,6-glucosidase (Bglx_2; BcellWH2_01926; BACWH2_1792), EC 3.2.1.21 - Bacteroides cellulosilyticus WH2; GenBank ALJ59172.1; UniProt A0A0P0GMT6
β-xylosidase (Bi1042; BACINT_01042), EC 3.2.1.37 - Bacteroides intestinalis DSM 17393; GenBank ZP_03013483.1
β-xylosidase (BACINT_00926) (Xyl3A), EC 3.2.1.37 - Bacteroides intestinalis DSM 17393; GenBank EDV05842.1; UniProt B3C8W3
β-glucosidase (Bglx_6; BACOVA_02738; Bovatus_03146), EC 3.2.1.21 - Bacteroides ovatus ATCC 8483; GenBank ALJ47754.1; UniProt A0AAN3A7N7, A7LY22
β-glucosidase (Bovatus_01321; Bglx_1;BACOVA_00625 ZP_02063674.1), EC 3.2.1.21 - Bacteroides ovatus ATCC 8483; GenBank ALJ45967.1
β-glucosidase (Bovatus_03424; Bglb_4; BACOVA_00946), EC 3.2.1.21 - Bacteroides ovatus ATCC 8483; GenBank ALJ48031.1
β-glucosidase (BoGH3MLG; BACOVA_02745; Bovatus_03153), EC 3.2.1.21 - Bacteroides ovatus ATCC 8483; GenBank ALJ47761.1; UniProt A0AAN3A7Y9, A7LY29
β-glucosidase (Bglb_3;BoGH3A;BACOVA_02644;Bovatus_03064), EC 3.2.1.21 - Bacteroides ovatus ATCC 8483; GenBank ALJ47672.1
β-glucosidase (Bglx_5;BoGH3B;BACOVA_02659;Bovatus_03075), EC 3.2.1.21 - Bacteroides ovatus ATCC 8483; GenBank ALJ47683.1; UniProt A7LXU3; PDB 5JP0
β-1,2-glucosidase (BT_3567), EC 3.2.1.- - Bacteroides thetaiotaomicron HB-13; GenBank AOP17662.1; UniProt A0A1C9J7J8
β-glucosidase (BtGlu; BT1780; BT_1780), EC 3.2.1.21 - Bacteroides thetaiotaomicron VPI-5482; GenBank AAO76887.1; UniProt Q8A6U6
β-1,2-glucosidase (BtBGL; BT3567; BT_3567), EC 3.2.1.- - Bacteroides thetaiotaomicron VPI-5482; GenBank AAO78673.1; UniProt Q8A1U1; PDB 5XXL, 5XXM, 5XXN, 5XXO
[fungal β-glucan] β-1,6-glucosidase (BT3314; BT_3314), EC 3.2.1.21 - Bacteroides thetaiotaomicron VPI-5482; GenBank AAO78420.1; UniProt Q8A2J1
exo-β-1,3-glucanase (BuGH3; BACUNI_01484), EC 3.2.1.58 - Bacteroides uniformis ATCC 8492; GenBank ZP_02070067.1
β-glucosidase (Bgl8;BuBGL8) (partial), EC 3.2.1.21 - Bacteroides uniformis ZL1; GenBank AGU13704.1; UniProt T1WEH3
β-glucosidase 3A (BaBgl3A; BAD_1194) (Bgl3A), EC 3.2.1.21 - Bifidobacterium adolescentis ATCC 15703; GenBank BAF39975.1; UniProt A1A2P2; PDB 5WAB
β-glucosidase (BaBgl1A; BAD_1197), EC 3.2.1.21 - Bifidobacterium adolescentis ATCC 15703; GenBank BAF39978.1; UniProt A1A2P5
α-L-arabinopyranosidase / β-galactosidase (Apy;Apy-H1), EC 3.2.1.23, 3.2.1.- - Bifidobacterium longum H-1; GenBank ADT80794.1; UniProt E7CY69
β-glucosidase (BglX), EC 3.2.1.21 - Bifidobacterium longum H-1; GenBank ADY62498.1; UniProt F1DPQ8
β-glucosidase / β-xylosidase / multi-functional glycoside hydrolase (BGL;XYL;Blon_0625), EC 3.2.1.21, 3.2.1.37, 3.2.1.55 - Bifidobacterium longum subsp. infantis ATCC 15697 = JCM 1222 = DSM 20088; GenBank ACJ51732.1; UniProt B7GPK2
β-glucosidase (BlBG3; Bglx2; BLNIAS_00597), EC 3.2.1.21 - Bifidobacterium longum subsp. longum KACC 91563; GenBank AEI96973.1; UniProt A0A133LV16, A0ABF7PFV2, F8ATF7; PDB 5Z9S
β-glucosidase A (GluA; BpGluA; AW18_01575), EC 3.2.1.21 - Bifidobacterium pseudocatenulatum IPLA36007; GenBank KEF29323.1
β-glucosidase B (GluB; BpGluB; AW18_09810), EC 3.2.1.21 - Bifidobacterium pseudocatenulatum IPLA36007; GenBank KEF27912.1
β-glucosidase D (GluD; BpGluD; AW18_08145), EC 3.2.1.21 - Bifidobacterium pseudocatenulatum IPLA36007; GenBank KEF28010.1
β-glucosidase E (GluE; BpGluE; AW18_08090, EC 3.2.1.21 - Bifidobacterium pseudocatenulatum IPLA36007; GenBank KEF28001.1
β-glucosidase (BpGH3-AR8;E5259_07130), EC 3.2.1.- - Blautia producta DSM 2950; GenBank QMW77382.1; UniProt A0A7G5MRY9
β-glucosidase (BpGH3-X62;E5259_15960), EC 3.2.1.- - Blautia producta DSM 2950; GenBank QMW78964.1; UniProt A0A7G5MWH1
β-hexosaminidase 1 (NagZ1; BcNagZ; BCAL2860), EC 3.2.1.52 - Burkholderia cenocepacia J2315; GenBank CAR53159.1; UniProt A0A125HFC0, B4EA43; PDB 4G6C, 4GNV, 4MSS, 5UTP, 5UTQ, 5UTR, 6DTE
β-glucosidase A (BglA), EC 3.2.1.21 - Butyrivibrio fibrisolvens H17C; GenBank AAA23008.1; UniProt P16084
β-xylosidase (ORF0541) (Xyl3A), EC 3.2.1.37 - Caldanaerobius polysaccharolyticus KMCJ; GenBank AFM44649.1; UniProt I6R6X6
β-xylosidase 3A (Cb2487; Cb1172; CbXyl3A; Athe_2354) (Xyl3A), EC 3.2.1.37 - Caldicellulosiruptor bescii DSM 6725; GenBank ACM61424.1; UniProt B9MN93
β-glucosidase (GH3-1), EC 3.2.1.21 - Caldicellulosiruptor sp. F32; GenBank WP_039764154.1
β-glucosidase (GH3-2), EC 3.2.1.21 - Caldicellulosiruptor sp. F32; GenBank WP_039765014.1
β-glucosidase / β-xylosidase (XynB5; CCNA_03149), EC 3.2.1.21, 3.2.1.37 - Caulobacter vibrioides NA1000; GenBank ACL96614.1; UniProt A0A0H3CBJ4
β-glucosidase (Cba), EC 3.2.1.21 - Cellulomonas biazotea; GenBank AAC38196.1; UniProt O51843
β-glucosidase (Cba5), EC 3.2.1.21 - Cellulomonas biazotea ATCC 486; GenBank ASU50144.1; UniProt A0A223PXU2
cellobiase / β-glucosidase (Cba2), EC 3.2.1.21 - URL Cellulomonas biazotea ATCC 486; GenBank URH17144.1
bifunctional N-acetyl-β-glucosaminidase/β-glucosidase (Nag3) (acts as a phosphorylase in presence of phosphate) (Nag3A), EC 3.2.1.21, 3.2.1.52, 2.4.1.-, 2.4.1.- - Cellulomonas fimi ATCC 484; GenBank AAQ05801.1; UniProt Q7WUL3
β-xylosidase (CfXyl3A;Celf_2726) (Xyl3A), EC 3.2.1.37 - Cellulomonas fimi ATCC 484; GenBank AEE46850.1; UniProt F4H6T9
β-glucosidase (CfBgl3A;Celf_0140) (Bgl3A), EC 3.2.1.21 - Cellulomonas fimi ATCC 484; GenBank AEE44289.1; UniProt F4H4T8
β-glycosidase (CfBgl3C; Celf_3372) (Bgl3C), EC 3.2.1.21 - Cellulomonas fimi ATCC 484; GenBank AEE47485.1; UniProt F4H1R5
β-glucosidase (CfBgl3B;Celf_0468) (Bgl3B), EC 3.2.1.21 - Cellulomonas fimi ATCC 484; GenBank AEE44608.1; UniProt F4H851
β-glucosidase (BglA) (fragment), EC 3.2.1.21 - Cellulomonas flavigena CDBB531 / PN-120; GenBank AFP89333.1; UniProt J7H3I9
β-glucosidase (CgB), EC 3.2.1.21 - Cellulomonas gilvus ATCC13127; GenBank BAA03152.1; UniProt P96316
gentiobiose β-1,6-glucosidase (CcBgl3B), EC 3.2.1.- - Cellulosimicrobium cellulans 21; GenBank UQT18186.1; UniProt A0AAT8XUK7, A0AAT8XUL0; PDB 8XRT, 8XRU, 8XRV, 8XRX
β-glucosidase (Bgl3A; CjGH3A; CJA_0204) (Cel3A), EC 3.2.1.58, 3.2.1.97 - Cellvibrio japonicus Ueda107; GenBank ACE84847.1; UniProt B3PGE9
xyloglucan-specific exo-β-1,4-glucosidase (Blg3D; CjGH3D; CJA_1140) (Cel3D), EC 3.2.1.- - Cellvibrio japonicus Ueda107; GenBank ACE82897.1; UniProt B3PBS6
β-glucosidase (Bgl3B; CjGH3B; CJA_1497) (Cel3B), EC 3.2.1.58, 3.2.1.97, 3.2.1.- - Cellvibrio japonicus Ueda107; GenBank ACE83024.1; UniProt B3PDN7
β-glucosidase (Bgl3C; CjGH3C; CJA_0223) (Cel3C), EC 3.2.1.58 - Cellvibrio japonicus Ueda107; GenBank ACE85841.1; UniProt B3PGG8
β-N-acetylglucosaminidase T (ChiT), EC 3.2.1.52 - Chitiniphilus shinanonensis SAY3; GenBank BDB32681.1
β-glucosidase (Bgl; CsBGL), EC 3.2.1.21 - Chryseobacterium scophthalmum 1433; GenBank QTA74163.1; UniProt A0A8A3WQK4
β-glucosidase (CMM_0947), EC 3.2.1.21 - Clavibacter michiganensis subsp. michiganensis NCPPB 382; GenBank CAN00986.1; UniProt A5CPI7; PDB 9UL7
β-N-acetylglucosaminidase (Nag) (Nag3A), EC 3.2.1.52 - Clostridium paraputrificum M-21; GenBank BAC56177.1; UniProt Q84IZ5
β-glucosidase (Bgl3c2), EC 3.2.1.21 - Colwellia sp. D5; GenBank BAU61810.1; UniProt A0A140JXI3
β-glucosidase (Bgl3c1), EC 3.2.1.21 - Colwellia sp. D5; GenBank BAU61809.1; UniProt A0A140JXI2
β-glucosidase (Bgl3d1), EC 3.2.1.21 - Colwellia sp. D7; GenBank BAU61812.1; UniProt A0A140JXI5
β-glucosidase (Bgl3e1), EC 3.2.1.21 - Colwelliaceae bacterium D8; GenBank BAU61815.1; UniProt A0A140JXI8
β-glucosidase (BglL.gin-952), EC 3.2.1.21 - Companilactobacillus ginsenosidimutans EMML 3041; GenBank WP_053084464.1
β-xylosidase (XylD), EC 3.2.1.37 - Corynebacterium alkanolyticum Nakao et al.; GenBank AJY53618.1; UniProt A0A0E3JDE2
β-glucosidase (CS617), EC 3.2.1.21 - Cryocola sp. 340MFSha3.1; GenBank WP_020076619.1
β-glucosidase A (BglA; CHU_2268), EC 3.2.1.21 - Cytophaga hutchinsonii ATCC 33406; GenBank ABG59531.1; UniProt A0A6N4STA7
β-glucosidase B (BglB; CHU_2273), EC 3.2.1.21 - Cytophaga hutchinsonii ATCC 33406; GenBank ABG59535.1; UniProt A0A6N4SSX2
β-glucosidase / β-xylosidase (BgxA), EC 3.2.1.21, 3.2.1.37 - Dickeya chrysanthemi D1; GenBank AAA80156.1; UniProt Q46684
β-glucosidase (BgxA; Dda3937_03745), EC 3.2.1.21 - Dickeya dadantii 3937; GenBank ADM98002.1; UniProt E0SK88
bifunctional β-glucosidase / β-xylosidase (Dth3; DICTH_1949), EC 3.2.1.21, 3.2.1.37 - Dictyoglomus thermophilum H-6-12; GenBank ACI19278.1; UniProt B5YC96
β-xylosidase (Dt-2286; Dtur_0852), EC 3.2.1.37 - Dictyoglomus turgidum DSM 6724; GenBank ACK42133.1; UniProt B8E050
β-glycosidase (Dt-Xyl3; Dtur_1723), EC 3.2.1.- - Dictyoglomus turgidum DSM 6724; GenBank ACK42995.1
β-glucosidase / β-glycosidase (Dtur_0219), EC 3.2.1.21 - Dictyoglomus turgidum DSM 6724; GenBank ACK41548.1; UniProt B8E1M3
β-glucosidase (Bgl; Fbgl; FmBGL), EC 3.2.1.21 - Elizabethkingia meningoseptica; GenBank AAB66561.1; UniProt O30713
β-glucosidase (BglX), EC 3.2.1.21 - Escherichia coli str. K-12 substr. MG1655; GenBank AAA60495.1; UniProt P33363
β-N-acetylglucosaminidase (NagZ; VcNagZ; YcfO), EC 3.2.1.52 - Escherichia coli str. K-12 substr. MG1655; GenBank AAC74191.1; UniProt D0EX67, P75949
β-glucosidase (FgBgl3A) (Bgl3A), EC 3.2.1.21 - Fervidobacterium gondwanense AB39; GenBank AFY97405.1; UniProt K9URL4
β-glucosidase (Fisuc_2065; FSU_2592), EC 3.2.1.21 - Fibrobacter succinogenes subsp. succinogenes S85; GenBank ACX75652.1; UniProt C9RJD5
β-glucosidase (Bgl3f3), EC 3.2.1.21 - Flavobacteriaceae bacterium D9; GenBank BAU61818.1; UniProt A0A140JXJ1
β-glucosidase (Bgl3f4) (fragment), EC 3.2.1.21 - Flavobacteriaceae bacterium D9; GenBank BAU61819.1; UniProt A0A140JXJ2
β-glucosidase (Bgl3f2), EC 3.2.1.21 - Flavobacteriaceae bacterium D9; GenBank BAU61817.1; UniProt A0A140JXJ0
β-glucosidase (Bgl3f1), EC 3.2.1.21 - Flavobacteriaceae bacterium D9; GenBank BAU61816.1; UniProt A0A140JXI9
β-glucosidase (BglF3; Fjoh_0775), EC 3.2.1.21 - Flavobacterium johnsoniae UW101; GenBank ABQ03809.1; UniProt A5FLV3
β-glucosidase (BglBX10; Fjoh_3392), EC 3.2.1.21 - Flavobacterium johnsoniae UW101; GenBank ABQ06406.1; UniProt A5FEF5
[oligo-ulvan] β-xylosidase (FA2213; BN863_22130), EC 3.2.1.37 - Formosa agariphila KMM 3901; GenBank CDF79925.1; UniProt T2KMH0
[A3s] β-glucuronidase (P34_GH3; BN863_22230), EC 3.2.1.31 - Formosa agariphila KMM 3901; GenBank CDF79935.1; UniProt T2KMH9
β-glucosidase (FrBGL3), EC 3.2.1.21 - Furfurilactobacillus rossiae DCYL3; GenBank WLD30059.1
β-glucosidase (GOTRE_010_00060) (possible fragment), EC 3.2.1.21 - Gordonia terrae NBRC 100016; GenBank GAB42172.1; UniProt A0ABQ0H8F8
β-glycosidase (HaGH03; Haur_1431), EC 3.2.1.21 - Herpetosiphon aurantiacus DSM 785; GenBank ABX04075.1; UniProt A9B3B2
β-N-acetylglucosaminidase (NagZ; BcNagZ; BF29_1739), EC 3.2.1.52 - Heyndrickxia coagulans DSM 1 = ATCC 7050; GenBank AJH78617.1
β-glucosidase (GluA), EC 3.2.1.21 - URL Hominimerdicola alba 7; GenBank AAC05445.1; UniProt O66050
β-xylosidase 3A (Xyl3A), EC 3.2.1.37 - Hominimerdicola alba 8; GenBank AEE64772.1; UniProt F6LP84
β-1,3-glucosidase (Ra1595;CUS_7631), EC 3.2.1.58 - Hominimerdicola alba 8; GenBank EGC01435.1; UniProt E9SHA3
β-glucosidase (Bgl), EC 3.2.1.21 - Hominimerdicola alba ATCC27210; GenBank CAA33461.1; UniProt P15885
β-glucosidase (IB608), EC 3.2.1.21 - Intrasporangiaceae bacterium URHB0013; GenBank WP_026862722.1
β-xylosidase (BxyL), EC 3.2.1.37 - Klebsiella sp. T4-1; GenBank AMK07469.1; UniProt A0A140D6H5
β-xylosidase (XylB), EC 3.2.1.37 - Klebsiella sp. T5-5; GenBank AMK07510.1; UniProt A0A140D6K8
β-glucosidase (KA611; N801_16290), EC 3.2.1.21 - Knoellia aerolata DSM 18566; GenBank KGN40173.1; UniProt A0A0A0JSL7
exo-β-1,4-glucosidase / β-glucosidase (β-Glu;G3ase), EC 3.2.1.21, 3.2.1.74 - Komagataeibacter sucrofermentans BPR2001; GenBank AAQ38005.1; UniProt O24749
β-glucosidase (Bgl1973; IT072_19730), EC 3.2.1.21 - Leifsonia sp. ZF2019; GenBank UAJ79388.1
β-glucosidase (LVIS_1961), EC 3.2.1.21 - Levilactobacillus brevis ATCC 367; GenBank ABJ65020.1; UniProt Q03P52
β-glucosidase (Bgy2; LVISKB_0241), EC 3.2.1.21 - Levilactobacillus brevis KB290; GenBank BAN05876.1; UniProt M5AXT3
β-glucosidase (BGLa; HMPREF0494_2013), EC 3.2.1.21 - Limosilactobacillus antri DSM 16041; GenBank EEW52844.1; UniProt C8P9L9
β-1,2-glucosidase / β-1,3-glucosidase (Lin1840), EC 3.2.1.58, 3.2.1.- - Listeria innocua Clip11262; GenBank CAC97071.1; UniProt Q92AS9; PDB 4ZO6, 4ZO7, 4ZO8, 4ZO9, 4ZOA, 4ZOB, 4ZOC, 4ZOD, 4ZOE
β-glucosidase (M-GH3_A), EC 3.2.1.21 - Marinomonas sp. ef1; GenBank WP_100636789.1
bifunctional β-xylosidase / α-L-arabinofuranosidase (M-GH3_B), EC 3.2.1.37, 3.2.1.55 - Marinomonas sp. ef1; GenBank WP_100636060.1
β-glucosidase (Gluc3M), EC 3.2.1.21 - Martelella mediterranea gluc3m; GenBank ADC53302.1; UniProt D3Y125
ginsenoside β-glucosidase (Bgp3), EC 3.2.1.21 - Microbacterium esteraromaticum GS514 / KACC16318; GenBank AEX88467.1; UniProt H2DGJ4
ginsenoside β-glucosidase (Bgp1), EC 3.2.1.21 - Microbacterium esteraromaticum KACC16318; GenBank AEX88466.1; UniProt H2DGJ3
β-glucosidase (BglG167b), EC 3.2.1.21 - Microbacterium sp. Gsoil167; GenBank AGA60132.1; UniProt L0EKQ7
β-glucosidase (MS614; MTS1_00907), EC 3.2.1.21 - Microbacterium sp. TS-1; GenBank GAD33557.1
[xanthan] β-glucosidase / d-4,5-unsaturated β-glucuronyl hydrolase (MiBgl3; AB663_001100), EC 3.2.1.21, 3.2.1.- - Microbacterium sp. XT11; GenBank AMB17207.1
β-glucosidase (MT619; MTES_2447), EC 3.2.1.21 - Microbacterium testaceum StLB037; GenBank BAJ75411.1; UniProt E8N6P7
ginsenoside β-glucosidase (BglQM; Bgl-QM49-1), EC 3.2.1.21 - Mucilaginibacter sp. QM49; GenBank AFS34656.1; UniProt J9Y3X3
β-N-acetylglucosaminidase (LpqI; Rv0237), EC 3.2.1.52 - Mycobacterium tuberculosis H37Rv; GenBank CAA17329.1; UniProt L7N6B0; PDB 6GFV
β-glucosidase-767 (A8C56_22685), EC 3.2.1.- - Niabella ginsenosidivorans BS26; GenBank ANH83415.1; UniProt A0A1A9I7W0
dispersal β-hexosaminidase (DisH; DVU2239; DVU_2239), EC 3.2.1.52 - Nitratidesulfovibrio vulgaris str. Hildenborough; GenBank AAS96712.1; UniProt Q729V8
β-glucosidase (SalB), EC 3.2.1.21 - Niveispirillum irakense KBC1; GenBank AAF21799.1; UniProt Q9RH02
β-glucosidase (SalA), EC 3.2.1.21 - Niveispirillum irakense KBC1; GenBank AAF21798.1; UniProt Q9RH03
cellobiase (CelA), EC 3.2.1.21 - Niveispirillum irakense KBC1; GenBank AAG43575.1; UniProt Q9F0N9
β-glucosidase (BglxA), EC 3.2.1.21 - Novacetimonas hansenii ATCC 23769; GenBank BAB85524.1; UniProt Q8RTY7
β-glucosidase (SBGL), EC 3.2.1.21 - Novosphingobium sp. GX9; GenBank AGS08637.1; UniProt S5R8R0
β-glucosidase (OENOO_34001), EC 3.2.1.21 - Oenococcus oeni ATCC BAA-1163; GenBank EAV39986.1; UniProt A0NHN3
isoprimeverose-producing oligoxyloglucan hydrolase (IPase), EC 3.2.1.120 - Oerskovia sp. Y1; GenBank BAM08953.1; UniProt I0IUK4
β-glucosidase (Blg84; OaBgl84), EC 3.2.1.21 - Olleya sp. DAU311 / Olleya aquimaris DAU311; GenBank AOW69135.1; UniProt A0A1D8RA17
β-glucosidase (Bgl3b1), EC 3.2.1.21 - OM182 bacterium D4; GenBank BAU61807.1; UniProt A0A140JXI0
β-glucosidase (Pbgl; PBGL), EC 3.2.1.21 - Paenibacillus cookii GX-4; GenBank WFF65502.1
β-glucosidase (PSTG2), EC 3.2.1.21 - Paenibacillus relictisesami KB0549; GenBank BBD74591.1; UniProt A0A2Z6DSK7
β-glucosidase (PstG; PSTG1), EC 3.2.1.21 - Paenibacillus relictisesami KB0549; GenBank BAJ09393.1; UniProt D6RVX0; PDB 8J9F, 9LQL
β-glucosidase (BglY), EC 3.2.1.21 - Paenibacillus sp. C7; GenBank AAX35883.1; UniProt Q58PF3, A0A5S8WF56, A0A5S9I253; PDB 6K5J
glucocerebrosidase, EC 3.2.1.45 - Paenibacillus sp. TS12; GenBank BAC16750.1; UniProt Q8GAT9
β-glucosidase (BglA), EC 3.2.1.21 - Paenibacillus xylanilyticus KJ-03; GenBank AFC68969.1; UniProt H9A9K3
β-galactosidase (Pb1076; SAMN04487762_1076), EC 3.2.1.23 - Polaribacter sp. Hel1_33_78; GenBank SDT98157.1
β-xylosidase 3A (JOP69_09875) (Xyl3A), EC 3.2.1.37, 3.2.1.72 - Polaribacter sp. Q13; GenBank QVY64086.1
β-N-acetylglucosaminidase A (Cht60), EC 3.2.1.52 - Pseudoalteromonas piscicida O-7; GenBank BAA04223.1; UniProt P48823
exo-1,3/1,4-β-glucanase (GluA; ExoP), EC 3.2.1.21, 3.2.1.58, 3.2.1.74, 3.2.1.- - Pseudoalteromonas sp. BB1; GenBank ABC88234.1; UniProt Q0QJA3; PDB 3F93, 3F94, 3RRX, 3USZ, 3UT0
β-N-acetylglucosaminidase (NagZ;PA3005), EC 3.2.1.52 - Pseudomonas aeruginosa PAO1; GenBank AAG06393.1; UniProt Q9HZK0; PDB 5G1M, 5G2M, 5G3R, 5G5K, 5G5U, 5G6T, 5LY7
β-glucosidase (BglX; PA1726), EC 3.2.1.58, 3.2.1.- - Pseudomonas aeruginosa PAO1; GenBank AAG05115.1; UniProt Q9I311; PDB 6R5I, 6R5N, 6R5O, 6R5P, 6R5R, 6R5T, 6R5U, 6R5V
β-glucosidase (BglPC28; BglG1537b), EC 3.2.1.21 - Pseudonocardia sp. Gsoil1536; GenBank AGA60134.1; UniProt L0EKB3
β-glucosidase (BGL3T; Theth_1706), EC 3.2.1.21 - Pseudothermotoga thermarum DSM 5069; GenBank AEH51751.1; UniProt F7YVT1
β-xylosidase (XynB3; TthXynB3; Theth_0138), EC 3.2.1.37 - Pseudothermotoga thermarum DSM 5069; GenBank AEH50242.1; UniProt F7YUQ7
β-glucosidase 3A (RmBgl3A; Rmar_0536) (Bgl3A), EC 3.2.1.21 - Rhodothermus marinus DSM 4252; GenBank ACY47437.1; UniProt D0MEY7
β-N-acetyl-glucosaminidase 3 (RmNag3; Rmar_0925), EC 3.2.1.52 - Rhodothermus marinus DSM 4252; GenBank ACY47819.1; UniProt D0MH34
β-xylosidase 3A (RmXyl3A; Rmar_1080), EC 3.2.1.37 - Rhodothermus marinus DSM 4252; GenBank ACY47972.1; UniProt D0MHL4
β-xylosidase 3B (RmXyl3B; Rmar_1081) (Xyl3B), EC 3.2.1.37 - Rhodothermus marinus DSM 4252; GenBank ACY47973.1; UniProt D0MHL5
β-glucosidase 3B (RmBgl3B; Rmar_2069) (Bgl3B), EC 3.2.1.21 - Rhodothermus marinus DSM 4252; GenBank ACY48950.1; UniProt D0MD38
β-glucosidase 3C (RmBgl3C; Rmar_2616) (Bgl3C), EC 3.2.1.21 - Rhodothermus marinus DSM 4252; GenBank ACY49489.1; UniProt D0MG00
β-N-acetylhexosaminidase (RRR_05655), EC 3.2.1.52 - Rickettsia rickettsii str. R; GenBank AJG33435.1
xylan β-1,4-xylosidase (RiXyl3A;ROSINTL182_08202) (Xyl3A), EC 3.2.1.37 - Roseburia intestinalis L1-82; GenBank EEU99897.1; UniProt C7GE50
β-glucosidase (RiGH3B; RIL182_00213; ROSINTL182_07684; Bglb_2), EC 3.2.1.21 - Roseburia intestinalis L1-82; GenBank VCV20358.1; UniProt C7GCP6
β-glucosidase (RiGH3A; RIL182_00212; ROSINTL182_07685; Bglb_1), EC 3.2.1.21 - Roseburia intestinalis L1-82; GenBank VCV20357.1; UniProt C7GCP7
β-glucosidase 3A (Ccel_2454) (Glu3A), EC 3.2.1.21 - Ruminiclostridium cellulolyticum H10; GenBank ACL76783.1; UniProt B8I618
β-glucosidase / cellodextrinase 3B (Sde_0245) (Ced3B), EC 3.2.1.21, 3.2.1.74 - Saccharophagus degradans 2-40; GenBank ABD79509.1; UniProt Q21P70
β-glucosidase / cellodextrinase 3A (CedA;Sde_2497) (Ced3A), EC 3.2.1.21, 3.2.1.74 - Saccharophagus degradans 2-40; GenBank ABD81757.1; UniProt Q21HS2
β-glucosidase 3C (Sde_2674) (Bgl3C), EC 3.2.1.21 - Saccharophagus degradans 2-40; GenBank ABD81934.1; UniProt Q21H95
erythromycin β-glucosidase (EryBI; SACE_0732), EC 3.2.1.21 - Saccharopolyspora erythraea NRRL 2338; GenBank CAA74702.1; UniProt A4F7P9, O70021
β-N-acetylglucosaminidase (NagZ; StNagZ; STM1209), EC 3.2.1.52 - Salmonella enterica subsp. enterica serovar Typhimurium str. LT2; GenBank AAL20138.1; UniProt Q8ZQ06; PDB 4GVF, 4GVG, 4GVH, 4GVI, 4HZM
β-glucosidase (BglSk;Sked_04360), EC 3.2.1.21 - Sanguibacter keddieii DSM 10542; GenBank ACZ20402.1; UniProt D1BKC5
exo-β-1,4-glucosidase (CdxA; Orf0348; PBR_0352; 00348-GPBOY), EC 3.2.1.21, 3.2.1.74 - Segatella baroniae B14; GenBank AAA86753.2; UniProt Q59716
β-xylosidase (Xyl3A; Orf00398; PBR_0403; 00398-GPBOY) (Xyl3A), EC 3.2.1.37 - Segatella baroniae B14; GenBank ADD92014.1; UniProt D5KJA3
β-xylosidase (Xyl3B; Orf0911; PBR_0906; 00911-GPBOY) (Xyl3B), EC 3.2.1.37 - Segatella baroniae B14; GenBank ADD92015.1; UniProt D5KJA4
β-xylosidase (Xyl3C; Orf0975; PBR_0972; 00975-GPBOY) (Xyl3C), EC 3.2.1.37 - Segatella baroniae B14; GenBank ADD92016.1; UniProt D5KJA5
β-glucosidase (NQ544_01030), EC 3.2.1.21 - Segatella copri DSM 18205; GenBank UWP52531.1
β-glucosidase (BglA49), EC 3.2.1.21 - Serratia sp. TN49; GenBank ADK91094.1; UniProt G0TEQ0
β-N-acetylhexosaminidase (Nag3HWLB1; NagGH3), EC 3.2.1.52 - Sphingobacterium sp. HWLB1; GenBank AME17642.1; UniProt A0A1S5QJY2
β-1,2-glucosidase (SPBGL1), EC 3.2.1.21, 3.2.1.- - Sphingomonas elodea ATCC 31461; GenBank WP_029622673.1
oleandomycin β-glucosidase (OleR), EC 3.2.1.21 - Streptomyces antibioticus ATCC 11891; GenBank AAC12650.1; UniProt O68843
β-N-acetylhexosaminidase (NagA;SCO2758), EC 3.2.1.52 - Streptomyces coelicolor A3(2); GenBank CAB66297.1; UniProt Q9RDG9
β-N-acetylglucosaminidase (DasD;SCO5235), EC 3.2.1.52 - Streptomyces coelicolor A3(2); GenBank CAB94620.1; UniProt Q9K488
coniferin β-glucosidase (BcpE2; SCAB_64101), EC 3.2.1.126 - Streptomyces scabiei 87.22; GenBank CBG73416.1; UniProt C9ZDY4; PDB 7PJJ
β-xylosidase (Bxl2), EC 3.2.1.37 - Streptomyces sp. CH7; GenBank AAO42605.1; UniProt Q7X508
β-N-acetylglucosaminidase II (NagA), EC 3.2.1.52 - Streptomyces thermoviolaceus OPC-520; GenBank BAA32403.1; UniProt O82840
β-xylosidase (BxlA), EC 3.2.1.37 - Streptomyces thermoviolaceus OPC-520; GenBank BAB61064.1; UniProt Q76BU6
macrolide β-glycosidase / β-glucosidase (DesR), EC 3.2.1.21 - Streptomyces venezuelae; GenBank ACR54627.1; UniProt C5IXN7, Q9ZGH5; PDB 4I3G
β-N-acetylhexosaminidase (NahA; STH300), EC 3.2.1.52 - Symbiobacterium thermophilum IAM 14863; GenBank BAD39285.1; UniProt Q67SQ8
3-O-β-glucopyranosyl-specific ginsenosidase type III / β-glycosidase (BgpA; Bgl-gyp 3082), EC 3.2.1.21, 3.2.1.38 - Terrabacter ginsenosidimutans Gsoil 3082; GenBank ACZ66247.2; UniProt D2KAT1
β-glucosidase (CV626), EC 3.2.1.21 - Terrabacter tumescens JCM 1365; GenBank GGM89013.1; UniProt A0ABQ2HQY1
β-glucosidase (TS608), EC 3.2.1.21 - Terracoccus sp. 273MFTsu3.1; GenBank WP_020141869.1
β-xylosidase / α-L-arabinofuranosidase (XarB), EC 3.2.1.37, 3.2.1.55 - Thermoanaerobacter ethanolicus JW 200; GenBank AAF43783.1; UniProt Q9JRQ1
cellodextrinase D (BglA;Ggh-A), EC 3.2.1.74 - Thermobispora bispora NRRL 15568; GenBank AAB36835.1; UniProt Q59506
β-xylosidase B (BxlB) (Bxl3B), EC 3.2.1.37 - Thermoclostridium stercorarium NCIMB 11745; GenBank CAD48309.1; UniProt Q8GJ42
β-glucosidase Z (BglZ) (Bgl3Z), EC 3.2.1.21 - Thermoclostridium stercorarium NCIMB 11754; GenBank CAB08072.1; UniProt O08331
β-xylosidase 3B (Bxl3B; BxlB; Cst_c02510), EC 3.2.1.37 - Thermoclostridium stercorarium subsp. stercorarium DSM 8532; GenBank AGI38341.1; UniProt L7VH08
β-glucosidase 3Z (Bgl3Z; BglZ; Cst_c03130), EC 3.2.1.21 - Thermoclostridium stercorarium subsp. stercorarium DSM 8532; GenBank AGC67337.1; UniProt L7VKQ9
β-N-acetylglucosaminidase 3A (Nag3A; Cst_c13470), EC 3.2.1.52 - Thermoclostridium stercorarium subsp. stercorarium DSM 8532; GenBank AGI39362.1; UniProt L7VRZ1
β-glucosidase B (BglB; Tm-BglB; TM0025; TM_0025; Tmari_0022) (Cel3), EC 3.2.1.21 - Thermotoga maritima MSB8; GenBank AAD35119.1; UniProt Q9WXN2, R4NZC1
β-xylosidase (XloA;TM0076) (Xyl3), EC 3.2.1.37 - Thermotoga maritima MSB8; GenBank AAD35170.1; UniProt Q9WXT1, R4NX63; PDB 7ZB3, 7ZDY, 7ZEQ, 7ZGZ, 8C7F
β-N-acetylglucosaminidase (NagA;TM0809), EC 3.2.1.52 - Thermotoga maritima MSB8; GenBank AAD35891.1; UniProt B6DVV2, G4FD15, Q9WZR6; PDB 3WO8
β-glucosidase B (BglB;TnBgl3B;CTN_0670) (Bgl3B), EC 3.2.1.21 - Thermotoga neapolitana DSM 4359; GenBank ABI29899.1; UniProt B9K7B3, Q0GC07; PDB 2WT3, 2WT5, 2WT6, 2X40, 2X41, 2X42
β-N-acetylglucosaminidase (CbsA), EC 3.2.1.52 - Thermotoga neapolitana KCCM41025; GenBank AAK16587.1; UniProt Q9AG27; PDB 5BZA, 5C0Q
β-glucosidase B / laminaribiase (BglB), EC 3.2.1.21, 3.2.1.58 - Thermotoga neapolitana Z2706-MC24; GenBank CAB01407.1; UniProt Q60038
β-xylosidase (TpeXyl3; Tpet_0848), EC 3.2.1.37 - Thermotoga petrophila RKU-1; GenBank ABQ46867.1; UniProt A5IKZ4
β-glucosidase (BG-B; TCel11; TpBlg3; Tpet_0898), EC 3.2.1.21 - Thermotoga petrophila RKU-1; GenBank ABQ46916.1; UniProt A5IL43
β-glucosidase (Thglu3), EC 3.2.1.21 - Thermotoga sp. Ku-13t; GenBank WP_165276387.1
endo-chitosanase (Cho), EC 3.2.1.132 - Trichormus fertilissimus RPAN1; GenBank ACV53814.1; UniProt C9D7S2
β-glucoside phosphorylase (BglP), EC 3.2.1.21, 2.4.1.- - uncultured bacterium; GenBank AUG44408.1; UniProt A0A2H4ZRM6, A0A2R2JFS5; PDB 5VQD, 5VQE
β-xylosidase (BGL11), EC 3.2.1.37 - uncultured bacterium; GenBank QNH74675.1